UDP-alpha-D-glucuronate biosynthesis in Kineococcus radiotolerans SRS30216 = ATCC BAA-149

Class: Nucleotide-sugar biosynthesis. Proteins placed by automatic annotation (unreviewed entries).

Sub-pathway: UDP-alpha-D-glucuronate from UDP-alpha-D-glucose
Step 1 of 1: UDP-glucose 6-dehydrogenase (EC 1.1.1.22). Genes: Krad_3900 (A6WEX4)
  UDP-alpha-D-glucose + 2 NAD(+) + H2O = UDP-alpha-D-glucuronate + 2 NADH + 3 H(+) [RHEA:23596]
